Pathway: Bacterial secretion system - Olleya aquimaris
KEGG pathway oaq03070
Organism: Olleya aquimaris (Prokaryotes > Bacteria > Bacteroidota > Olleya)
Genes are placed on KEGG's reference pathway by orthology. The organism may not use every step.
Class: Environmental Information Processing > Membrane transport

## Genes
- DZC78_03805: TolC family protein [K12340]
- DZC78_08060: TolC family protein [K12340]
- DZC78_12070: TolC family protein [K12340]
- DZC78_13220: TolC family protein [K12340]
- DZC78_06640: protein translocase subunit SecDF [K12257]
- secE (DZC78_14145): preprotein translocase subunit SecE [K03073]
- secG (DZC78_13135): preprotein translocase subunit SecG [K03075]
- secY (DZC78_06835): preprotein translocase subunit SecY [K03076]
- yajC (DZC78_14980): preprotein translocase subunit YajC [K03210]
- yidC (DZC78_05585): membrane protein insertase YidC [K03217]
- secA (DZC78_14695): preprotein translocase subunit SecA [K03070; EC 7.4.2.8]
- ftsY (DZC78_05660): signal recognition particle-docking protein FtsY [K03110]
- DZC78_06740: signal recognition particle protein [K03106; EC 3.6.5.4]
- tatA (DZC78_10360): twin-arginine translocase TatA/TatE family subunit [K03116]
- DZC78_13350: twin-arginine translocase TatA/TatE family subunit [K03116]
- tatC (DZC78_14900): twin-arginine translocase subunit TatC [K03118]
